Organism: Chinchilla lanigera. Proteins placed by automatic annotation (unreviewed entries).

Member: Delta(14)-sterol reductase (EC 1.3.1.70). Genes: TM7SF2 (A0A8C2W5U6)
  4,4-dimethyl-5alpha-cholesta-8,24-dien-3beta-ol + NADP(+) = 4,4-dimethyl-5alpha-cholesta-8,14,24-trien-3beta-ol + NADPH + H(+) [RHEA:18561]
  5alpha-cholest-8,14-dien-3beta-ol + NADPH + H(+) = 5alpha-cholest-8-en-3beta-ol + NADP(+) [RHEA:46456]
  4,4-dimethyl-8,14-cholestadien-3beta-ol + NADPH + H(+) = 4,4-dimethyl-5alpha-cholest-8-en-3beta-ol + NADP(+) [RHEA:46812]
Member: Delta(14)-sterol reductase (EC 1.3.1.70); 7-dehydrocholesterol reductase (EC 1.3.1.21). Genes: DHCR7 (A0A8C2YTQ4)
  4,4-dimethyl-5alpha-cholesta-8,24-dien-3beta-ol + NADP(+) = 4,4-dimethyl-5alpha-cholesta-8,14,24-trien-3beta-ol + NADPH + H(+) [RHEA:18561]
  5alpha-cholest-8,14-dien-3beta-ol + NADPH + H(+) = 5alpha-cholest-8-en-3beta-ol + NADP(+) [RHEA:46456]
  4,4-dimethyl-8,14-cholestadien-3beta-ol + NADPH + H(+) = 4,4-dimethyl-5alpha-cholest-8-en-3beta-ol + NADP(+) [RHEA:46812]
  cholesterol + NADP(+) = 7-dehydrocholesterol + NADPH + H(+) [RHEA:23984]
  7-dehydrodesmosterol + NADPH + H(+) = desmosterol + NADP(+) [RHEA:46740]
Member: Delta(14)-sterol reductase (EC 1.3.1.70). Genes: TM7SF2 (A0A8C2W3A9)
  4,4-dimethyl-5alpha-cholesta-8,24-dien-3beta-ol + NADP(+) = 4,4-dimethyl-5alpha-cholesta-8,14,24-trien-3beta-ol + NADPH + H(+) [RHEA:18561]
  4,4-dimethyl-8,14-cholestadien-3beta-ol + NADPH + H(+) = 4,4-dimethyl-5alpha-cholest-8-en-3beta-ol + NADP(+) [RHEA:46812]
  5alpha-cholest-8,14-dien-3beta-ol + NADPH + H(+) = 5alpha-cholest-8-en-3beta-ol + NADP(+) [RHEA:46456]
Member: diphosphomevalonate decarboxylase (EC 4.1.1.33). Genes: MVD (A0A8C2UMJ7)
  (R)-5-diphosphomevalonate + ATP = isopentenyl diphosphate + ADP + CO2 + phosphate [RHEA:23732]
Member: 7-dehydrocholesterol reductase (EC 1.3.1.21); cholesterol-5,6-oxide hydrolase (EC 3.3.2.11). Genes: DHCR7 (A0A8C2VZ75)
  cholesterol + NADP(+) = 7-dehydrocholesterol + NADPH + H(+) [RHEA:23984]
  7-dehydrodesmosterol + NADPH + H(+) = desmosterol + NADP(+) [RHEA:46740]
  5,6beta-epoxy-5beta-cholestan-3beta-ol + H2O = 5alpha-cholestane-3beta,5,6beta-triol [RHEA:15113]
  5,6alpha-epoxy-5alpha-cholestan-3beta-ol + H2O = 5alpha-cholestane-3beta,5,6beta-triol [RHEA:11964]

Pathway: cholesterol biosynthesis (steroid biosynthesis) in Chinchilla lanigera.
